Molybdopterin biosynthesis in Leifsonia naganoensis

Class: Cofactor biosynthesis. Proteins placed by automatic annotation (unreviewed entries).

Member: molybdopterin molybdotransferase (EC 2.10.1.1). Genes: HNR14_000153 (A0A853DGP4)
  adenylyl-molybdopterin + molybdate = Mo-molybdopterin + AMP + H(+) [RHEA:35047]
Member: GTP 3',8-cyclase (EC 4.1.99.22). Genes: moaA (HNR14_000161, A0A853DQ94)
  GTP + AH2 + S-adenosyl-L-methionine = (8S)-3',8-cyclo-7,8-dihydroguanosine 5'-triphosphate + 5'-deoxyadenosine + L-methionine + A + H(+) [RHEA:49576]
Member: cyclic pyranopterin monophosphate synthase (EC 4.6.1.17). Genes: moaC (HNR14_000154, A0A853DL11)
  (8S)-3',8-cyclo-7,8-dihydroguanosine 5'-triphosphate = cyclic pyranopterin phosphate + diphosphate [RHEA:49580]
